Cell wall organisation > hemicellulose > xyloglucan > modification and degradation > 1,2-alpha-fucosidase
Triticum dicoccoides, MapMan bin assignment (PLAZA 5.0)

Identifier: 21.2.1.2.3
Parent bin: Cell wall organisation > hemicellulose > xyloglucan > modification and degradation

Genes assigned to this bin (6):
- LOC119284867 (alpha-L-fucosidase 2-like)
- LOC119291272 (alpha-L-fucosidase 2-like)
- LOC119331965 (alpha-L-fucosidase 2-like)
- TRIDC4BG058900
- TRIDC5AG073980
- TRIDC7BG047140
